Protein lipoylation via endogenous pathway in Azotobacter chroococcum NCIMB 8003

Class: Protein modification. Proteins placed by automatic annotation (unreviewed entries).

Sub-pathway: protein N(6)-(lipoyl)lysine from octanoyl-[acyl-carrier-protein]
Step 1 of 2: lipoyl(octanoyl) transferase (EC 2.3.1.181). Genes: lipB (Achr_32960, A0A0C4WJI1)
  octanoyl-[ACP] + L-lysyl-[protein] = N(6)-octanoyl-L-lysyl-[protein] + holo-[ACP] + H(+) [RHEA:17665]
Step 2 of 2: lipoyl synthase (EC 2.8.1.8). Genes: lipA (Achr_32950, A0A0C4WVI6)
  [[Fe-S] cluster scaffold protein carrying a second [4Fe-4S](2+) cluster] + N(6)-octanoyl-L-lysyl-[protein] + 2 oxidized [2Fe-2S]-[ferredoxin] + 2 S-adenosyl-L-methionine + 4 H(+) = [[Fe-S] cluster scaffold protein] + N(6)-[(R)-dihydrolipoyl]-L-lysyl-[protein] + 4 Fe(3+) + 2 hydrogen sulfide + 2 5'-deoxyadenosine + 2 L-methionine + 2 reduced [2Fe-2S]-[ferredoxin] [RHEA:16585]
